anaerobic energy metabolism (invertebrates, cytosol) in Corynebacterium pseudopelargi
Subsystem of Corynebacterium-Pseudopelargi (paromita98/RECONSTRUCTION-OF-GENOME-SCALE-METABOLIC-MODEL), a genome-scale metabolic model of Corynebacterium pseudopelargi. It holds 20 reactions and 6 genes.

- 2-Oxoglutarate + L-Alanine <-> Pyruvate + L-Glutamate in the cytosol. L-Alanine:2-oxoglutarate aminotransferase (EC 2.6.1.2), encoded by NZ_CP033898_1_229933_228731. KEGG R00258; MetaNetX MNXR95698.
- 2-Oxoglutarate + L-Aspartate <-> L-Glutamate + Oxaloacetate in the cytosol. L-Aspartate:2-oxoglutarate aminotransferase (EC 2.6.1.1), no gene assigned. KEGG R00355; MetaNetX MNXR96079.
- 2-Oxoglutarate + L-Phenylalanine <-> L-Glutamate + Phenylpyruvate in the cytosol. L-Phenylalanine:2-oxoglutarate aminotransferase (EC 2.6.1.1, 2.6.1.57, 2.6.1.27), no gene assigned. MetaNetX MNXR102631.
- 2-Oxoglutarate + L-Tyrosine <-> L-Glutamate + p-hydroxyphenylpyruvate in the cytosol. L-Tyrosine:2-oxoglutarate aminotransferase (EC 2.6.1.1), no gene assigned. KEGG R00734; MetaNetX MNXR105000.
- 2-Oxoglutarate + L-Cysteine <-> L-Glutamate + Mercaptopyruvate in the cytosol. L-Cysteine:2-oxoglutarate aminotransferase (EC 2.6.1.1), no gene assigned. KEGG R00895, R00896; MetaNetX MNXR96990.
- 2-Oxoglutarate + L-Cysteate <-> L-Glutamate + 3-Sulfopyruvate in the cytosol. L-Cysteate:2-oxoglutarate aminotransferase (EC 2.6.1.1), no gene assigned. KEGG R02433; MetaNetX MNXR95161.
- 2-Oxoglutarate + 3-Sulfinoalanine <-> L-Glutamate + 3-Sulfinopyruvate in the cytosol. 3-Sulfino-L-alanine:2-oxoglutarate aminotransferase (EC 2.6.1.1), no gene assigned. KEGG R02619; MetaNetX MNXR107620.
- 2-Oxoglutarate + (2S,4R)-2-amino-4-hydroxypentanedioate <-> L-Glutamate + (2R)-2-hydroxy-4-oxopentanedioate in the cytosol. L-erythro-4-Hydroxyglutamate:2-oxoglutarate aminotransferase (EC 2.6.1.23), encoded by NZ_CP033898_1_1744136_1744903.
- NAD + L-Malate <-> H+ + NADH + Oxaloacetate in the cytosol. (S)-malate:NAD+ oxidoreductase (EC 1.1.1.37), encoded by NZ_CP033898_1_551187_552155. KEGG R00342; MetaNetX MNXR101439.
- Oxaloacetate + GTP -> CO2 + Phosphoenolpyruvate + GDP in the cytosol. GTP:oxaloacetate carboxy-lyase (adding GTP;phosphoenolpyruvate-forming) (EC 4.1.1.32), encoded by NZ_CP033898_1_201799_203547. KEGG R00431; MetaNetX MNXR102487.
- H+ + ADP + Phosphoenolpyruvate -> Pyruvate + ATP in the cytosol. ATP:pyruvate 2-O-phosphotransferase (EC 2.7.1.40), encoded by NZ_CP033898_1_867571_868974. KEGG R00200; MetaNetX MNXR103371.
- H+ + Phosphoenolpyruvate + GDP -> Pyruvate + GTP in the cytosol. GTP:pyruvate 2-O-phosphotransferase (EC 2.7.1.40), encoded by NZ_CP033898_1_867571_868974. KEGG R00430; MetaNetX MNXR100460.
- H+ + Phosphoenolpyruvate + CDP -> Pyruvate + CTP in the cytosol. CTP:pyruvate 2-O-phosphotransferase (EC 2.7.1.40), encoded by NZ_CP033898_1_867571_868974. KEGG R00572; MetaNetX MNXR103373.
- H+ + UDP + Phosphoenolpyruvate -> Pyruvate + UTP in the cytosol. UTP:pyruvate 2-O-phosphotransferase (EC 2.7.1.40), encoded by NZ_CP033898_1_867571_868974. KEGG R00659; MetaNetX MNXR103372.
- H+ + Phosphoenolpyruvate + IDP -> Pyruvate + ITP in the cytosol. ITP:pyruvate 2-O-phosphotransferase (EC 2.7.1.40), encoded by NZ_CP033898_1_867571_868974. KEGG R00724; MetaNetX MNXR103374.
- Oxaloacetate + ITP -> CO2 + Phosphoenolpyruvate + IDP in the cytosol. ITP:oxaloacetate carboxy-lyase (adding ITP; phosphoenolpyruvate-forming) (EC 4.1.1.32), encoded by NZ_CP033898_1_201799_203547. KEGG R00726; MetaNetX MNXR106653.
- H+ + Phosphoenolpyruvate + dADP -> Pyruvate + dATP in the cytosol. dATP:pyruvate 2-O-phosphotransferase (EC 2.7.1.40), encoded by NZ_CP033898_1_867571_868974. KEGG R01138; MetaNetX MNXR97145.
- H+ + Phosphoenolpyruvate + dGDP -> Pyruvate + dGTP in the cytosol. dGTP:pyruvate 2-O-phosphotransferase (EC 2.7.1.40), encoded by NZ_CP033898_1_867571_868974. KEGG R01858; MetaNetX MNXR95613.
- H+ + Phosphoenolpyruvate + NDP -> Pyruvate + NTP in the cytosol. NTP:pyruvate O2-phosphotransferase (EC 2.7.1.40), encoded by NZ_CP033898_1_867571_868974. KEGG R02320; MetaNetX MNXR107441.
- L-Alanine <-> D-Alanine in the cytosol. alanine racemase (EC 5.1.1.10, 5.1.1.1), encoded by NZ_CP033898_1_1932472_1931402. KEGG R00401; MetaNetX MNXR95693.

Genes: NZ_CP033898_1_867571_868974, NZ_CP033898_1_229933_228731, NZ_CP033898_1_551187_552155, NZ_CP033898_1_1932472_1931402, NZ_CP033898_1_201799_203547, NZ_CP033898_1_1744136_1744903